GDP-L-fucose biosynthesis I (from GDP-D-mannose)

Organism: Synechococcus sp. PCC 11901
Source: CyanoCyc_PCC11901 (gene list; steps from MetaCyc) (computationally predicted pathway/genome database)

Steps:
1. GDP-α-D-mannose => GDP-4-dehydro-α-D-rhamnose + H2O (EC 4.2.1.47; GDPMANDEHYDRA-RXN)
2. GDP-4-dehydro-α-D-rhamnose => GDP-4-dehydro-6-deoxy-β-L-galactose (EC 5; FCLEPIM-RXN)
3. GDP-4-dehydro-6-deoxy-β-L-galactose + NADPH + H+ => GDP-β-L-fucose + NADP+ (EC 1; FCLREDUCT-RXN)

Genes (2): FEK30_RS02470, FEK30_RS03810

Identifier: PWY-66
Synonyms: GDP-L-fucose biosynthesis I (de novo synthesis)
Pathway class: GDP-sugar Biosynthesis
Part of: colanic acid building blocks biosynthesis; superpathway of GDP-mannose-derived O-antigen building blocks biosynthesis
Linked pathways: GDP-α-D-mannose -> GDP-mannose biosynthesis; GDP-α-D-mannose -> GDP-mannose biosynthesis
Expected taxonomic range: Bacteria; Eukaryota
Key reactions: GDP-L-fucose synthase; GDP-L-fucose synthase
References: PMID 12881408, 20035716, 9525924, 8910301

Summary (from the reference record of this pathway):
General Background

L-fucopyranose is an important monosaccharide found in a diverse array of organisms. It is a carbohydrate component of bacterial lipopolysaccharides, mammalian and plant glycoproteins (such as the human antigenic glycoproteins or glycolipids of erythrocyte membranes) and various plant cell wall polysaccharides. It is found in xyloglucans and rhamnogalacturonans I and II. Fucosylation is performed by fucosyltransferases which require the activated form GDP-L-fucose (GDP-Fuc) as the donor substrate.

The formation of GDP-L-fucose occurs via two routes: a) a de novo synthesis route from GDP-α-D-mannose (this pathway), and b) a salvage pathway leading to the formation of UDP-Fuc from free L-fucopyranose (GDP-L-fucose biosynthesis II (from L-fucose)).

Key Notes on the Enzymes:

The de novo synthesis of GDP-Fuc from GDP-D-mannose (GDP-Man) comprises three catalytic steps: a 4,6-dehydration, a 3,5-epimerization, and a 4-reduction. The first reaction step is catalyzed by GDP-mannose 4,6-dehydratase, which involved the formation of the intermediate GDP-4-dehydro-α-D-rhamnose. In Arabidopsis thaliana, the MUR1 encodes a protein which was shown to possess this catalytic activity. In bacteria (Escherichia coli), fungi (Mortierella alpina), plants (Arabidopsis thaliana) and humans, the second and third reactions steps have been shown to be catalyzed by a single bifunctional polypeptide: GDP-fucose synthase [PMID 12881408, 9525924, 8910301, 20035716]. The coexpression of Arabidopsis thaliana MUR1 and GER1 (encoding for GDP-4-keto-6-deoxymannose-3,5-epimerase-4-reductase) genes in yeast cells led to the production of GDP-Fuc from GDP-Man [PMID 12881408].
